Protoporphyrin-IX biosynthesis in Pseudoclavibacter helvolus

Class: Porphyrin-containing compound metabolism. Proteins placed by automatic annotation (unreviewed entries).

Sub-pathway: 5-aminolevulinate from L-glutamyl-tRNA(Glu)
Step 1 of 2: glutamyl-tRNA reductase (EC 1.2.1.70). Genes: hemA (FHX72_003449, A0A7W4YGH1)
  (S)-4-amino-5-oxopentanoate + tRNA(Glu) + NADP(+) = L-glutamyl-tRNA(Glu) + NADPH + H(+) [RHEA:12344]
Step 2 of 2: glutamate-1-semialdehyde 2,1-aminomutase (EC 5.4.3.8). Genes: hemL (FHX72_003438, A0A7W4URI1)
  (S)-4-amino-5-oxopentanoate = 5-aminolevulinate [RHEA:14265]

Sub-pathway: coproporphyrinogen-III from 5-aminolevulinate
Step 1 of 4: porphobilinogen synthase (EC 4.2.1.24). Genes: FHX72_003439 (A0A7W4URH5)
  2 5-aminolevulinate = porphobilinogen + 2 H2O + H(+) [RHEA:24064]
Step 3 of 4: uroporphyrinogen-III synthase (EC 4.2.1.75). Genes: FHX72_003440 (A0A7W4URQ5)
  hydroxymethylbilane = uroporphyrinogen III + H2O [RHEA:18965]
Step 4 of 4: uroporphyrinogen decarboxylase (EC 4.1.1.37). Genes: hemE (FHX72_003448, A0A7W4YHL8)
  uroporphyrinogen III + 4 H(+) = coproporphyrinogen III + 4 CO2 [RHEA:19865]
